MapMan bin: Protein biosynthesis > cytosolic ribosome > large subunit (LSU) > LSU processome component > ITS1 rRNA removal
Species: Ostreococcus lucimarinus
Database: MapMan bin assignment (Mercator4 X4, Ensembl Plants 39)
Identifier: 17.1.1.2.15
Parent bin: Protein biosynthesis > cytosolic ribosome > large subunit (LSU) > LSU processome component
Child terms with annotated genes: Protein biosynthesis > cytosolic ribosome > large subunit (LSU) > LSU processome component > ITS1 rRNA removal > BRX1 assembly factor (1); Protein biosynthesis > cytosolic ribosome > large subunit (LSU) > LSU processome component > ITS1 rRNA removal > NOB1 pre-rRNA processing endonuclease (1)

Protein biosynthesis > cytosolic ribosome > large subunit (LSU) > LSU processome component > ITS1 rRNA removal > BRX1 assembly factor (1):
OSTLU_34162

Protein biosynthesis > cytosolic ribosome > large subunit (LSU) > LSU processome component > ITS1 rRNA removal > NOB1 pre-rRNA processing endonuclease (1):
OSTLU_41444
